Organism: Mus musculus (translated from human by orthology)
Evidence: text mining, prediction, high-throughput screens or automatic expansion of pathway diagrams; not curated as such by hand

Text-mined or predicted regulation:
- Fos (Protein c-Fos) regulates transcription of [this gene product] [PAZAR, DoRothEA confidence D; PMID 20139302]
- Transcription factors without a cited paper, each regulates transcription of [this gene product]: Cebpa, E2f1, Egr1, Ets1, Mitf, Stat1, Tal1 [PAZAR, DoRothEA confidence D]; Cebpz, Foxj2, Srebf1, Tgif2 [ReMap, DoRothEA confidence D]; Ep300, Nfya, Usf1 [ENCODE-proximal]

Target: Get3
Identifier: O54984
Protein name: ATPase GET3